Pyridoxal 5'-phosphate biosynthesis in Candidatus Entotheonella gemina

Class: Cofactor biosynthesis. Proteins placed by automatic annotation (unreviewed entries).

Member: pyridoxal 5'-phosphate synthase (glutamine hydrolyzing) (EC 4.3.3.6). Genes: pdxS (ETSY2_47775, W4LC58)
  aldehydo-D-ribose 5-phosphate + D-glyceraldehyde 3-phosphate + L-glutamine = pyridoxal 5'-phosphate + L-glutamate + phosphate + 3 H2O + H(+) [RHEA:31507]
